Organism: Prunus persica
Source: PpersicaCyc enzyme list, placed on PMN pathways by enzyme name (computationally predicted pathway/genome database)

Reactions in order:
1. glycerone phosphate + oleoyl-CoA => 1-oleoyl-2-lyso-glycerone phosphate + coenzyme A (EC 2.3.1.42)
   no enzyme is linked to this step in the database
2. 1-oleoyl-2-lyso-glycerone phosphate + NADPH + H+ => 1-oleoyl-sn-glycerol 3-phosphate + NADP+ (EC 1.1.1.101)
   no enzyme is linked to this step in the database
   follows step 4
3. 1-oleoyl-sn-glycerol 3-phosphate + oleoyl-CoA => bisoleoyl phosphatidate + coenzyme A (EC 2.3.1.51)
   no enzyme is linked to this step in the database
   follows step 4
4. sn-glycerol 3-phosphate + oleoyl-CoA => 1-oleoyl-sn-glycerol 3-phosphate + coenzyme A (EC 2.3.1.15)
   no enzyme is linked to this step in the database
   follows step 5
5. glycerone phosphate + NADH + H+ => sn-glycerol 3-phosphate + NAD+ (EC 1.1.1.8)
   enzyme: glycerol 3-phosphate dehydrogenase, encoded by Prupe.2G264600, Prupe.3G296200, Prupe.2G026500, Prupe.7G053500
   enzyme: Glycerol-3-phosphate dehydrogenase, encoded by Prupe.7G134600, Prupe.2G209000

Genes (6): Prupe.2G264600, Prupe.3G296200, Prupe.2G026500, Prupe.7G134600, Prupe.7G053500, Prupe.2G209000

Pathway name: phosphatidate biosynthesis (yeast)

Identifier: PWY-7411
Pathway class: Phospholipid Biosynthesis
Linked pathways: glycerone phosphate -> glycolysis; bisoleoyl phosphatidate -> phospholipid remodeling (phosphatidate) -> diacylglycerol and triacylglycerol biosynthesis -> CDP-diacylglycerol biosynthesis I
Evidence in the reference record: experimental
References: PMID 22910056, 21275641, 9370313, 10617610, 11544256, 1499720, 19150427, 2542283, 9401016, 10049376, 20332534, 16135509, 16267052, 20016004, 8408076, 1767529, 22090344

Summary (from the reference record of this pathway):
Phosphatidate (PA) is a central metabolite for the biosynthesis of triacylglycerols and major phospholipids such as phosphatidylcholine (PC), phosphatidylethanolamine (PE), phosphatidylserine (PS) and phosphatidylinositol (PI), the latter being synthesized through the metabolization of PA via the CDP-diacylglycerol pathway (see CDP-diacylglycerol biosynthesis I) [PMID 20332534]. Phosphatidate is known to be synthesized in yeast [PMID 10049376, 9401016] and mammals [PMID 9370313] by two pathways, one pathway takes the route via sn-glycerol 3-phosphate (G3P) (see phosphatidate biosynthesis II (the glycerol-3-phosphate pathway)) and the other pathway produces phosphatidate through glycerone phosphate (DHAP) (see phosphatidate biosynthesis I (the dihydroxyacetone pathway)). 

The impact of phosphatidate on the regulation of phospholipid biosynthesis has been under investigation for some time. It could be demonstrated that the transcriptional regulation of gene expression in Saccharomyces cerevisiae is subject to the content of phosphatidate in the cell which controls the biochemistry of enzymes active in the synthesis of phospholipids [PMID 21275641]. The formation of diacylglycerol (DAG), a precursor for triacylglycerol (TAG) and phospholipid biosynthesis, is catalyzed both by the triacylglycerol lipase TGL4 [PMID 16135509] and phosphatidate phosphatase PAH1 [PMID 2542283], the former catalyzing the degradation of TAG and the latter forming DAG by dephosphorylation of phosphatidate (PA). Both enzymes are regulated in their activity through a cyclin-dependent kinase (CDK1/CDC28) which phosphorylates both enzymes resulting in the activation of TGL4 and inactivation of PAH1 indicating their control of the flux in the DAG/TAG pathway, the gateway to phospholipids synthesis [PMID 19150427, 22910056]. 

In the G3P pathway glycerone phosphate is reduced to sn-glycerol 3-phosphate which is catalyzed by the NAD-dependent glycerol-3-phosphate dehydrogenase encoded in yeast by GPD1 [PMID 1499720]. Glycerol-3-phosphate is then the substrate for the two enzymes expressing dual glycerol-3-phosphate O-acyltransferase/dihydroxyacetone phosphate acyltransferase activity, i.e. SCT1p and GPT2p [PMID 11544256] which results in the formation of an lyso-phosphatidate. In the DHAP branch the latter enzymes also catalyze the esterification of glycerone phosphate with a fatty acid forming a lyso-glycerone phosphate which is subsequently reduced by the 1-acyl dihydroxyacetone phosphate reductase encoded by AYR1 [PMID 10617610] yielding the corresponding lyso-phosphatidate. In the last step of the pathway lyso-phosphatidate undergoes another acylation which forms the key product for phospholipid biosynthesis, i.e. phosphatidate. Because of the central metabolic position of phosphatidate it is not unexpected that many of the lyso-phospholipid acyltransferases accept lyso-phosphatidate, e.g. 1-oleoyl-sn-glycerol 3-phosphate as substrate and re-esterify it to the corresponding phosphatidate molecular species, e.g. bisoleoyl phosphatidate with varying efficiency. Besides the triacylglycerol lipases TGL4p [PMID 16135509, 16267052, 20332534] and TGL5p [PMID 16135509, 20016004] which also demonstrated oleoyl-CoA:lysophosphatidate acyltransferase (LPAT) activity the major LPATs in Saccharomyces cerevisiae are SLC1p [PMID 8408076, 1767529] and LOA1p [PMID 22090344] which have both a dual location at the endoplasmatic reticulum and lipid droplets in the yeast cell.
